Nitrogen metabolism in Bacillus sporothermodurans B4102
Subsystem of EMBL GEMs Bacillus sporothermodurans B4102, a genome-scale metabolic model of Bacillus sporothermodurans B4102. It holds 6 reactions and 2 genes.
The model file names no subsystems; reactions are grouped by the subsystem or pathway that their identifiers have in BiGG, VMH, KEGG or MetaCyc, so a group may be only a fragment of its pathway.

reaction | equation | compartment | EC | gene rule | PMID
Allantoinase | Allantoin + H2O → Allantoate + H+ | cytosol | 3.5.2.5 | B5V89_RS19245 [WP_066227490_1] | -
Nitric oxide dioxygenase | NADH + 2 Nitric oxide + 2 O2 → H+ + NAD+ + 2 Nitrate | cytosol | 1.14.12.17 | WP_066226507.1 | -
Nitric oxide dioxygenase | NADPH + 2 Nitric oxide + 2 O2 → H+ + NADP+ + 2 Nitrate | cytosol | 1.14.12.17 | WP_066226507.1 | -
Nitrite Reductase (Ubiquinole-8, periplasm) | 3 Ubiquinol-8 [cytosol] + 2 H+ [periplasm] + Nitrite [periplasm] → 3 Ubiquinone-8 [cytosol] + 2 H2O [periplasm] + Ammonium [periplasm] | several | - | - | -
Nitrite Reductase (Menaquinole-8, periplasm) | 3 Menaquinol 8 [cytosol] + 2 H+ [periplasm] + Nitrite [periplasm] → 3 Menaquinone 8 [cytosol] + 2 H2O [periplasm] + Ammonium [periplasm] | several | - | - | -
Ureidoglycolate hydrolase | 2 H+ + H2O + (-)-Ureidoglycolate → CO2 + Glyoxylate + 2 Ammonium | cytosol | 3.5.3.19 | - | -

Genes: B5V89_RS19245, WP_066226507.1